Gut microbiome atlas model msp_0152: Glycine, serine and threonine metabolism
Organism: [Ruminococcus] faecis (metagenomic species pangenome msp_0152)
22 reactions.
The model file names no subsystems; reactions are grouped by the subsystem or pathway that their identifiers have in BiGG, VMH, KEGG or MetaCyc, so a group may be only a fragment of its pathway.

- CoA + L-2-Amino-acetoacetate => Acetyl-CoA + Glycine in the cytosol. Succinyl-CoA:glycine C-succinyl-transferase(decarboxylating) (EC 2.3.1.29, 2.3.1.37), no gene assigned.
- 2-Oxoglutarate + Glycine <=> L-Glutamate + Glyoxalate in the cytosol. Glycine:2-oxoglutarate aminotransferase (EC 2.6.1.4), no gene assigned.
- 2-Oxoglutarate + phosphoserine <=> L-Glutamate + 3-Phosphonooxypyruvate in the cytosol. 3-Phosphoserine:2-oxoglutarate aminotransferase (EC 2.6.1.52), no gene assigned.
- NADH + H+ + 3-Phosphonooxypyruvate => NAD + 3-Phosphoglycerate in the cytosol. 3-Phospho-D-glycerate:NAD+ 2-oxidoreductase (EC 1.1.1.95), no gene assigned.
- Glyoxalate + L-Serine <=> Glycine + Hydroxypyruvate in the cytosol. L-Serine:glyoxylate aminotransferase (EC 2.6.1.45), no gene assigned.
- Glycine + Acetaldehyde => L-Threonine in the cytosol. L-Threonine acetaldehyde-lyase (EC 4.1.2.5), no gene assigned.
- L-Threonine => NH3 + 2-Oxobutyrate in the cytosol. L-threonine ammonia-lyase (EC 4.3.1.19), no gene assigned.
- H2O + Cystathionine <=> NH3 + L-Cysteine + 2-Oxobutyrate in the cytosol. L-Cystathionine Lysteine-lyase (deaminating) (EC 4.4.1.1), no gene assigned.
- H2O + Glycine + 5-10-Methylenetetrahydrofolate <=> L-Serine + Tetrahydrofolate in the cytosol. 5,10-Methylenetetrahydrofolate:glycine hydroxymethyltransferase (EC 2.1.2.1), no gene assigned.
- L-Serine => NH3 + Pyruvate in the cytosol. L-serine ammonia-lyase (EC 4.2.1.13, 4.3.1.15, 4.3.1.17, 4.3.1.19), no gene assigned.
- Pyruvate + L-Serine <=> L-Alanine + Hydroxypyruvate in the cytosol. L-Serine:pyruvate aminotransferase (EC 2.6.1.51), no gene assigned.
- L-Serine + Indoleglycerol phosphate => H2O + L-Tryptophan + Glyceraldehyde3-phosphate in the cytosol. L-Serine hydro-lyase (adding indoleglycerol-phosphate) (EC 4.2.1.20), no gene assigned.
- L-Serine + CDP-diacylglycerol => CMP + H+ + ps_BS in the cytosol. CDPdiacylglycerol:L-serine 3-O-phosphatidyltransferase (EC 2.7.8.8), no gene assigned.
- ATP + L-Aspartate + H+ <=> ADP + 4-Phospho-L-aspartate in the cytosol. ATP:L-aspartate 4-phosphotransferase (EC 2.7.2.4), no gene assigned.
- NADP + Phosphate + L-Aspartate4-semialdehyde <=> NADPH + 4-Phospho-L-aspartate in the cytosol. L-Aspartate-4-semialdehyde:NADP+ oxidoreductase (phosphorylating) (EC 1.2.1.11), no gene assigned.
- H2O + phosphoserine => Phosphate + L-Serine + H+ in the cytosol. L-O-Phosphoserine phosphohydrolase (EC 3.1.3.3), no gene assigned.
- H2O + O2 + Sarcosine => H2O2 + Glycine + Formaldehyde in the cytosol. Sarcosine:oxygen oxidoreductase (demethylating) (EC 1.5.3.1), no gene assigned.
- NADH + H+ + L-2-Amino-acetoacetate => NAD + L-Threonine in the cytosol. L-Threonine:NAD+ oxidoreductase (EC 1.1.1.103), no gene assigned.
- ATP + L-Homoserine => ADP + O-Phospho-L-homoserine in the cytosol. ATP:L-homoserine O-phosphotransferase (EC 2.7.1.39), no gene assigned.
- H2O + O-Phospho-L-homoserine => Phosphate + H+ + L-Threonine in the cytosol. O-Phospho-L-homoserine phospho-lyase (adding water) (EC 4.2.3.1, 4.2.99.2), no gene assigned.
- L-Allothreonine => Glycine + Acetaldehyde in the cytosol. L-Allothreonine acetaldehyde-lyase (EC 4.1.2.5), no gene assigned.
- O2 + 2 H+ + Choline + 2 Reducedferredoxin => 2 H2O + Betaine aldehyde + 2 Oxidizedferredoxin in the cytosol. choline,reduced-ferredoxin:oxygen oxidoreductase (EC 1.14.15.7), no gene assigned.